Organism: Micromonas commoda
Source: MapMan bin assignment (PLAZA 5.0)

Genes assigned to this bin (1):
- MCO14G283

MapMan bin: Chromatin organisation > chromatin structure > structure modulation > regulatory factor (DEK)
Identifier: 12.1.4.1
Parent bin: Chromatin organisation > chromatin structure > structure modulation
